A KEGG organism pathway
Organism: Vibrio aquimaris (Prokaryotes > Bacteria > other Gammaproteobacteria > Vibrio)
Projected from a reference pathway through KEGG orthologs, so not all of it need apply to this organism.
Only part of this genome's gene assignments is listed here.

Reaction sequence 1
Step 1: Phosphoenolpyruvate + CO2 => Oxaloacetate. Orthophosphate + Oxaloacetate <=> H2O + Phosphoenolpyruvate + CO2 (R00345, EC 4.1.1.31). Catalysed by phosphoenolpyruvate carboxylase: ppc (FIV01_01075).
Step 2: Oxaloacetate => (S)-Malate. (S)-Malate + NAD+ <=> Oxaloacetate + NADH + H+ (R00342, EC 1.1.1.37). Catalysed by malate dehydrogenase: mdh (FIV01_12800).

Reaction sequence 2 (genes listed for only part of it)
Step 1: CO2 + D-Ribulose 1,5-bisphosphate => 3-Phospho-D-glycerate. Reaction R00024.
Step 2: 3-Phospho-D-glycerate => 3-Phospho-D-glyceroyl phosphate. ATP + 3-Phospho-D-glycerate <=> ADP + 3-Phospho-D-glyceroyl phosphate (R01512, EC 2.7.2.3). Catalysed by phosphoglycerate kinase: pgk (FIV01_02030).
Step 3: 3-Phospho-D-glyceroyl phosphate => D-Glyceraldehyde 3-phosphate. D-Glyceraldehyde 3-phosphate + Orthophosphate + NAD+ <=> 3-Phospho-D-glyceroyl phosphate + NADH + H+ (R01061, EC 1.2.1.12). Catalysed by glyceraldehyde 3-phosphate dehydrogenase (phosphorylating): gapA (FIV01_05305), gap2 (FIV01_19850).
Step 4: D-Glyceraldehyde 3-phosphate <=> Glycerone phosphate (R01015, EC 5.3.1.1). Catalysed by triosephosphate isomerase (TIM): tpiA (FIV01_01250).
Step 5: D-Glyceraldehyde 3-phosphate + Glycerone phosphate => D-Fructose 1,6-bisphosphate. D-Fructose 1,6-bisphosphate <=> Glycerone phosphate + D-Glyceraldehyde 3-phosphate (R01068, EC 4.1.2.13). Catalysed by fructose-bisphosphate aldolase, class II: fbaA (FIV01_02035).
Step 6: D-Fructose 1,6-bisphosphate => D-Fructose 6-phosphate. D-Fructose 1,6-bisphosphate + H2O <=> D-Fructose 6-phosphate + Orthophosphate (R00762, EC 3.1.3.11). Catalysed by fructose-1,6-bisphosphatase II: glpX (FIV01_00950); fructose-1,6-bisphosphatase I: fbp (FIV01_01645).
Step 7: D-Fructose 6-phosphate + D-Glyceraldehyde 3-phosphate <=> D-Erythrose 4-phosphate + D-Xylulose 5-phosphate (R01067, EC 2.2.1.1). Catalysed by transketolase: tktA1 (FIV01_02010), tktA2 (FIV01_15855).
Step 8: D-Erythrose 4-phosphate + Glycerone phosphate => Sedoheptulose 1,7-bisphosphate. Sedoheptulose 1,7-bisphosphate <=> Glycerone phosphate + D-Erythrose 4-phosphate (R01829, EC 4.1.2.13). Catalysed by fructose-bisphosphate aldolase, class II: fbaA.
Step 9: From the product of step 7: D-Erythrose 4-phosphate + D-Fructose 6-phosphate => Sedoheptulose 7-phosphate + D-Glyceraldehyde 3-phosphate. Sedoheptulose 7-phosphate + D-Glyceraldehyde 3-phosphate <=> D-Erythrose 4-phosphate + D-Fructose 6-phosphate (R08575, EC 2.2.1.2). Catalysed by transaldolase: talB (FIV01_15850).
Step 10: From the product of step 8: Sedoheptulose 1,7-bisphosphate => Sedoheptulose 7-phosphate. Reaction R01845.
Step 11: Sedoheptulose 7-phosphate + D-Glyceraldehyde 3-phosphate <=> D-Ribose 5-phosphate + D-Xylulose 5-phosphate (R01641, EC 2.2.1.1). Catalysed by transketolase: tktA1, tktA2.
Step 12: D-Ribose 5-phosphate <=> D-Ribulose 5-phosphate (R01056, EC 5.3.1.6). Catalysed by ribose 5-phosphate isomerase A: rpiA (FIV01_02290).
Step 13: From the product of step 11: D-Xylulose 5-phosphate => D-Ribulose 5-phosphate. D-Ribulose 5-phosphate <=> D-Xylulose 5-phosphate (R01529, EC 5.1.3.1). Catalysed by ribulose-phosphate 3-epimerase: rpe (FIV01_01170).
Step 14: D-Ribulose 5-phosphate => D-Ribulose 1,5-bisphosphate. ATP + D-Ribulose 5-phosphate <=> ADP + D-Ribulose 1,5-bisphosphate (R01523, EC 2.7.1.19). Catalysed by phosphoribulokinase: cfxP (FIV01_13445).

Further reactions
  Oxaloacetate => Phosphoenolpyruvate. ATP + Oxaloacetate <=> ADP + Phosphoenolpyruvate + CO2 (R00341, EC 4.1.1.49). Catalysed by phosphoenolpyruvate carboxykinase (ATP): pckA (FIV01_00495).
  (S)-Malate <=> Pyruvate + CO2. (S)-Malate + NADP+ <=> Pyruvate + CO2 + NADPH + H+ (R00216, EC 1.1.1.40). Catalysed by malate dehydrogenase (oxaloacetate-decarboxylating)(NADP+): maeB (FIV01_00985).

The pathway described above: Carbon fixation in photosynthetic organisms - Vibrio aquimaris
KEGG pathway vaq00710
Class: Metabolism > Energy metabolism

Modules complete in this genome
  CAM (Crassulacean acid metabolism), dark (M00168)
